Organism: Anaerococcus obesiensis. Proteins placed by automatic annotation (unreviewed entries).

Member: glucose-1-phosphate adenylyltransferase (EC 2.7.7.27). Genes: glgC (I6H46_07735, A0A7T7ZVL6)
  alpha-D-glucose 1-phosphate + ATP + H(+) = ADP-alpha-D-glucose + diphosphate [RHEA:12120]
Member: starch synthase (EC 2.4.1.21). Genes: glgA (I6H46_07745, A0A7T7ZV55)
  [(1->4)-alpha-D-glucosyl](n) + ADP-alpha-D-glucose = [(1->4)-alpha-D-glucosyl](n+1) + ADP + H(+) [RHEA:18189]
Other members. Genes: glgB (I6H46_00245, A0A7T7ZVZ8)

Pathway: glycogen biosynthesis (glycan biosynthesis) in Anaerococcus obesiensis.
